7,8-dihydroneopterin triphosphate biosynthesis in Cellulosimicrobium funkei

Class: Cofactor biosynthesis. Proteins placed by automatic annotation (unreviewed entries).

Sub-pathway: 7,8-dihydroneopterin triphosphate from GTP
Step 1 of 1: GTP cyclohydrolase I (EC 3.5.4.16). Genes: folE (SAMN05518682_3351, A0A1N6UZS0)
  GTP + H2O = 7,8-dihydroneopterin 3'-triphosphate + formate + H(+) [RHEA:17473]
